# Lipoic acid metabolism - Prevotella denticola
KEGG pathway pdn00785
Organism: Prevotella denticola (Prokaryotes > Bacteria > Bacteroidota > Prevotella)
Projected from a reference pathway through KEGG orthologs, so not all of it need apply to this organism.
Class: Metabolism > Metabolism of cofactors and vitamins

Glycine cleavage system (module M00621, complete in this genome):
Step 1: Glycine + Lipoylprotein <=> [Protein]-S8-aminomethyldihydrolipoyllysine + CO2 (R03425, EC 1.4.4.2). Catalysed by glycine cleavage system P protein (glycine dehydrogenase) subunit 1: HMPREF9137_2191; glycine cleavage system P protein (glycine dehydrogenase) subunit 2: HMPREF9137_2190.
Step 2: [Protein]-S8-aminomethyldihydrolipoyllysine + Tetrahydrofolate <=> Dihydrolipoylprotein + 5,10-Methylenetetrahydrofolate + Ammonia (R04125, EC 2.1.2.10). Catalysed by glycine cleavage system T protein (aminomethyltransferase): gcvT (HMPREF9137_2193).
Step 3: Dihydrolipoylprotein <=> Lipoylprotein. Dihydrolipoylprotein + NAD+ <=> Lipoylprotein + NADH + H+ (R03815, EC 1.8.1.4). Catalysed by dihydrolipoyl dehydrogenase: lpdA (HMPREF9137_2189).
Step 4: From the substrate of step 2: Glycine + Tetrahydrofolate => Ammonia + 5,10-Methylenetetrahydrofolate. Glycine + Tetrahydrofolate + NAD+ <=> 5,10-Methylenetetrahydrofolate + Ammonia + CO2 + NADH + H+ (R01221, EC 1.4.1.27). Catalysed by glycine cleavage system P protein (glycine dehydrogenase) subunit 1: HMPREF9137_2191; glycine cleavage system P protein (glycine dehydrogenase) subunit 2: HMPREF9137_2190; dihydrolipoyl dehydrogenase: lpdA; glycine cleavage system T protein (aminomethyltransferase): gcvT; glycine cleavage system H protein: gcvH (HMPREF9137_2192).

Lipoic acid biosynthesis, plants and bacteria, octanoyl-ACP => dihydrolipoyl-E2/H (module M00881, partly present):
Step 1: Octanoyl-[acp] => [Lipoyl-carrier protein E2]-N6-octanoyl-L-lysine. Reaction R12427. No gene is listed for this step.
Step 2: [Lipoyl-carrier protein E2]-N6-octanoyl-L-lysine => Enzyme N6-(dihydrolipoyl)lysine. [Lipoyl-carrier protein E2]-N6-octanoyl-L-lysine + [Fe-S] cluster scaffold protein carrying a [4Fe-4S]2+ cluster + 2 S-Adenosyl-L-methionine + 2 Reduced [2Fe-2S] ferredoxin + 8 H+ <=> Enzyme N6-(dihydrolipoyl)lysine + [Fe-S] cluster scaffold protein + 2 Hydrogen sulfide + 4 Fe2+ + 2 L-Methionine + 2 5'-Deoxyadenosine + 2 Oxidized [2Fe-2S] ferredoxin (R12423, EC 2.8.1.8). Catalysed by lipoyl synthase: lipA (HMPREF9137_0254).
Step 3: From the substrate of step 1: Octanoyl-[acp] => [Glycine cleavage system H]-N6-octanoyl-L-lysine. Reaction R12428. No gene is listed for this step.
Step 4: [Glycine cleavage system H]-N6-octanoyl-L-lysine => Dihydrolipoylprotein. [Glycine cleavage system H]-N6-octanoyl-L-lysine + [Fe-S] cluster scaffold protein carrying a [4Fe-4S]2+ cluster + 2 S-Adenosyl-L-methionine + 2 Reduced [2Fe-2S] ferredoxin + 8 H+ <=> Dihydrolipoylprotein + [Fe-S] cluster scaffold protein + 2 Hydrogen sulfide + 4 Fe2+ + 2 L-Methionine + 2 5'-Deoxyadenosine + 2 Oxidized [2Fe-2S] ferredoxin (R12424, EC 2.8.1.8). Catalysed by lipoyl synthase: lipA.

Further reactions:
  Enzyme N6-(dihydrolipoyl)lysine <=> Enzyme N6-(lipoyl)lysine. Enzyme N6-(dihydrolipoyl)lysine + NAD+ <=> Enzyme N6-(lipoyl)lysine + NADH + H+ (R07618, EC 1.8.1.4). Catalysed by dihydrolipoyl dehydrogenase: lpdA.

Modules complete in this genome:
  Glycine cleavage system (M00621)
  Pyruvate oxidation, pyruvate => acetyl-CoA (M00307)
